Organism: Desmospora activa DSM 45169. Proteins placed by automatic annotation (unreviewed entries).

Sub-pathway: glycine from L-threonine
Step 1 of 2: L-threonine 3-dehydrogenase (EC 1.1.1.103). Genes: tdh (C8J48_1499, A0A2T4ZAI0)
  L-threonine + NAD(+) = (2S)-2-amino-3-oxobutanoate + NADH + H(+) [RHEA:13161]

Pathway: L-threonine degradation via oxydo-reductase pathway (amino-acid degradation) in Desmospora activa DSM 45169.
